Protein pupylation in Rhodococcus pyridinivorans

Class: Protein modification. Proteins placed by automatic annotation (unreviewed entries).

Other members. Genes: pafA (INP59_12260, A0A7M2XGF0)
